Lipoprotein biosynthesis (diacylglyceryl transfer) in Cytobacillus kochii

Class: Protein modification. Proteins placed by automatic annotation (unreviewed entries).

Member: phosphatidylglycerol--prolipoprotein diacylglyceryl transferase (EC 2.5.1.145). Genes: lgt (CKF48_13805, A0A248TJH2)
  L-cysteinyl-[prolipoprotein] + a 1,2-diacyl-sn-glycero-3-phospho-(1'-sn-glycerol) = an S-1,2-diacyl-sn-glyceryl-L-cysteinyl-[prolipoprotein] + sn-glycerol 1-phosphate + H(+) [RHEA:56712]
